Glycolysis / Gluconeogenesis in Mastigocladopsis repens PCC 10914
Subsystem of EMBL GEMs Mastigocladopsis repens PCC 10914, a genome-scale metabolic model of Mastigocladopsis repens PCC 10914. It holds 23 reactions and 34 genes.
The model file names no subsystems; reactions are grouped by the subsystem or pathway that their identifiers have in BiGG, VMH, KEGG or MetaCyc, so a group may be only a fragment of its pathway.

reaction | equation | compartment | EC | gene rule | PMID
ALCD2y: Alcohol dehydrogenase (ethanol, NADP) | Ethanol + NADP+ <-> Acetaldehyde + H+ + NADPH | cytosol | 1.1.1.1, 1.1.1.184, 1.1.1.2 | WP_017317293.1 or WP_017317384.1 or WP_026082440.1 | -
ENO: Enolase | D-Glycerate 2-phosphate <-> H2O + Phosphoenolpyruvate | cytosol | 4.2.1.11 | WP_017319148.1 | -
PYK: Pyruvate kinase | ADP + H+ + Phosphoenolpyruvate -> ATP + Pyruvate | cytosol | 2.7.1.40 | WP_017318978.1 | -
PDH: Pyruvate dehydrogenase | CoA + NAD+ + Pyruvate -> Acetyl-CoA + CO2 + NADH | cytosol | 2.3.1.12 | WP_017317058.1 and WP_017319283.1 and WP_071599866.1 | -
PPS: Phosphoenolpyruvate synthase | ATP + H2O + Pyruvate -> AMP + 2 H+ + Phosphoenolpyruvate + Phosphate | cytosol | 2.7.9.2 | WP_017314578.1 or WP_017316999.1 or WP_017319239.1 | -
FBA: Fructose-bisphosphate aldolase | D-Fructose 1,6-bisphosphate <-> Dihydroxyacetone phosphate + Glyceraldehyde 3-phosphate | cytosol | 4.1.2.13 | WP_017316474.1 or WP_017317123.1 | -
TPI: Triose-phosphate isomerase | Dihydroxyacetone phosphate <-> Glyceraldehyde 3-phosphate | cytosol | 5.3.1.1 | WP_071599803.1 | -
F6PA: Fructose 6-phosphate aldolase | D-Fructose 6-phosphate <-> Dihydroxyacetone + Glyceraldehyde 3-phosphate | cytosol | 4.1.2 | - | -
GAPD: Glyceraldehyde-3-phosphate dehydrogenase | Glyceraldehyde 3-phosphate + NAD+ + Phosphate <-> 3-Phospho-D-glyceroyl phosphate + H+ + NADH | cytosol | 1.2.1.59 | WP_017314598.1 | -
GAPDi_nadp: Glyceraldehyde-3-phosphate dehydrogenase (NAD(P)+) (phosphorylating) | 3-Phospho-D-glyceroyl phosphate + H+ + NADPH -> Glyceraldehyde 3-phosphate + NADP+ + Phosphate | cytosol | 1.2.1.59 | WP_026082358.1 | -
PGK: Phosphoglycerate kinase | 3-Phospho-D-glycerate + ATP <-> 3-Phospho-D-glyceroyl phosphate + ADP | cytosol | 2.7.2.3 | WP_017317549.1 | -
FBP: Fructose-bisphosphatase | D-Fructose 1,6-bisphosphate + H2O -> D-Fructose 6-phosphate + Phosphate | cytosol | 3.1.3.11 | WP_017314523.1 or WP_017315361.1 | -
G6PI3: Glucose 6 phosphate isomerase | Beta D glucose 6 phosphate <-> D-Fructose 6-phosphate | cytosol | 5.3.1.9 | WP_017315368.1 | -
PGI: Glucose-6-phosphate isomerase | D-Glucose 6-phosphate <-> D-Fructose 6-phosphate | cytosol | 5.3.1.9 | WP_017315368.1 | -
G1PPpp: Glucose-1-phosphatase | D-Glucose 1-phosphate + H2O -> D-Glucose + Phosphate | periplasm | 3.1.3.10 | WP_017318322.1 | -
PGM: Phosphoglycerate mutase | D-Glycerate 2-phosphate <-> 3-Phospho-D-glycerate | cytosol | 5.4.2.12 | WP_017315399.1 or WP_017316284.1 or WP_026082584.1 | -
G6PP: Glucose-6-phosphate phosphatase | D-Glucose 6-phosphate + H2O -> D-Glucose + Phosphate | cytosol | 3.1.3.9 | WP_017315615.1 | -
HEX1: Hexokinase (D-glucose:ATP) | ATP + D-Glucose -> ADP + D-Glucose 6-phosphate + H+ | cytosol | 2.7.1.2 | WP_017315705.1 or WP_026082688.1 | -
GLBRAN2: 1,4-alpha-glucan branching enzyme (glycogen -> bglycogen) | Glycogen -> Branching glycogen | cytosol | 2.4.1.18 | WP_017317450.1 | -
GLDBRAN2: Glycogen debranching enzyme (bglycogen -> glycogen) | Branching glycogen -> Glycogen | cytosol | 2.4.1.18 | WP_017318048.1 | -
GLCP: Glycogen phosphorylase | Glycogen + Phosphate -> D-Glucose 1-phosphate | cytosol | - | WP_017317450.1 or WP_017317611.1 or WP_017318327.1 | -
GLGC: Glucose-1-phosphate adenylyltransferase | ATP + D-Glucose 1-phosphate + H+ -> ADPglucose + Diphosphate | cytosol | 2.7.7.27 | WP_017318322.1 | -
GLCS1: Glycogen synthase (ADPGlc) | ADPglucose -> ADP + Glycogen + H+ | cytosol | 2.4.1.21 | WP_017314707.1 or WP_017315236.1 or WP_026082417.1 | -

Genes: WP_017317293.1, WP_017317384.1, WP_026082440.1, WP_017319148.1, WP_017316474.1, WP_017317123.1, WP_017314523.1, WP_017315361.1, WP_017318322.1, WP_017315368.1, WP_017315615.1, WP_017314598.1, WP_026082358.1, WP_017317450.1, WP_017317611.1, WP_017318327.1, WP_017314707.1, WP_017315236.1, WP_026082417.1, WP_017318048.1, WP_017315705.1, WP_026082688.1, WP_017317058.1, WP_017319283.1, WP_071599866.1, WP_017317549.1, WP_017315399.1, WP_017316284.1, WP_026082584.1, WP_017314578.1, WP_017316999.1, WP_017319239.1, WP_017318978.1, WP_071599803.1